TRNA-queuosine biosynthesis in Desulfovibrio porci

Class: tRNA modification. Proteins placed by automatic annotation (unreviewed entries).

Member: preQ1 synthase (EC 1.7.1.13). Genes: queF (FYJ44_04015, A0A6L5XJ98)
  7-aminomethyl-7-carbaguanine + 2 NADP(+) = 7-cyano-7-carbaguanine + 2 NADPH + 3 H(+) [RHEA:13409]
Member: tRNA-guanosine(34) preQ1 transglycosylase (EC 2.4.2.29). Genes: tgt (FYJ44_03765, A0A6L5XJ93)
  7-aminomethyl-7-carbaguanine + guanosine(34) in tRNA = 7-aminomethyl-7-carbaguanosine(34) in tRNA + guanine [RHEA:24104]
Member: S-adenosylmethionine:tRNA ribosyltransferase-isomerase (EC 2.4.99.17). Genes: queA (FYJ44_13715, A0A6L5XPS3)
  7-aminomethyl-7-carbaguanosine(34) in tRNA + S-adenosyl-L-methionine = epoxyqueuosine(34) in tRNA + adenine + L-methionine + 2 H(+) [RHEA:32155]
Member: epoxyqueuosine reductase (EC 1.17.99.6). Genes: queH (FYJ44_05455, A0A6L5XK14)
  epoxyqueuosine(34) in tRNA + AH2 = queuosine(34) in tRNA + A + H2O [RHEA:32159]
